Methylglyoxal degradation in Pisolithus tinctorius Marx 270

Class: Secondary metabolite metabolism. Proteins placed by automatic annotation (unreviewed entries).

Sub-pathway: (R)-lactate from methylglyoxal
Step 1 of 2: lactoylglutathione lyase (EC 4.4.1.5). Genes: M404DRAFT_996237 (A0A0C3JJW6)
  (R)-S-lactoylglutathione = methylglyoxal + glutathione [RHEA:19069]
Step 2 of 2: hydroxyacylglutathione hydrolase (EC 3.1.2.6). Genes: M404DRAFT_1008304 (A0A0C3J9Y7)
  an S-(2-hydroxyacyl)glutathione + H2O = a 2-hydroxy carboxylate + glutathione + H(+) [RHEA:21864]
